N-acetylmuramate degradation in Zobellella endophytica

Class: Amino-sugar metabolism. Proteins placed by automatic annotation (unreviewed entries).

Member: N-acetylmuramic acid 6-phosphate etherase (EC 4.2.1.126). Genes: murQ (C7H85_11495, A0A2P7R4Y0)
  N-acetyl-D-muramate 6-phosphate + H2O = N-acetyl-D-glucosamine 6-phosphate + (R)-lactate [RHEA:26410]
